Pathway: Toll-like receptor signaling pathway - Dermatophagoides pteronyssinus (European house dust mite)
KEGG pathway dpte04620
Organism: Dermatophagoides pteronyssinus (European house dust mite) (Eukaryotes > Animals > other Arthropods > Chelicerates)
Projected from a reference pathway through KEGG orthologs, so not all of it need apply to this organism.
Class: Organismal Systems > Immune system

Interactions and regulation (reference wiring, genes placed by orthology):
- Key: -> activation, -| inhibition, => induced expression, =| repressed expression, --- binding, -+- dissociation, ..> indirect effect, -/- lost interaction, ... state change.
- 113788550 [RAC1]/113790534 [RAC1]/113799675 [RAC1] -> Pi3K92E/113796513 [PIK3CA_B_D]/113798240 [PIK3R1_2_3]
- Pi3K92E/113796513 [PIK3CA_B_D]/113798240 [PIK3R1_2_3] -> Akt (indirect effect)
- 113792353 [MYD88] -> 113794702 [IRAK1]
- 113797578 [MAP3K7IP1] --- 113799863 [MAP3K7]
- 113799863 [MAP3K7] -> IKKbeta; 113798303 [MAP2K3]; 113793114 [MAP2K7] (phosphorylation)
- IKKbeta phosphorylates 113791661 [NFKBIA]
- 113793114 [MAP2K7] phosphorylates bsk/113796570 [JNK]
- bsk/113796570 [JNK] phosphorylates 113799532 [JUN]
- 113798303 [MAP2K3] phosphorylates 113794280 [P38]
- 113794280 [P38] -> 113799532 [JUN]
- 113796565 [MAP2K1] phosphorylates rl
- rl -> 113799532 [JUN]
- 113792353 [MYD88] -> 113794702 [IRAK1]

Genes:
- 113788550: ras-related C3 botulinum toxin substrate 1 [K04392]
- 113790534: ras-related C3 botulinum toxin substrate 1-like [K04392]
- 113799675: ras-related protein Rac1-like [K04392]
- 113796513: phosphatidylinositol 3-kinase 1-like [K00922; EC 2.7.1.153]
- Pi3K92E (113798212): phosphatidylinositol 4,5-bisphosphate 3-kinase catalytic subunit delta isoform-like [K00922; EC 2.7.1.153]
- 113798240: phosphatidylinositol 3-kinase regulatory subunit alpha-like isoform X1 [K02649]
- Akt (113798652): RAC-beta serine/threonine-protein kinase B-like [K04456; EC 2.7.11.1]
- 113797973: toll-interacting protein B-like [K05402]
- 113792353: myeloid differentiation primary response protein MyD88-like [K04729]
- 113794702: probable tyrosine-protein kinase DDB_G0283397 [K04730; EC 2.7.11.1]
- 113797578: TGF-beta-activated kinase 1 and MAP3K7-binding protein 1-like [K04403]
- 113799863: mitogen-activated protein kinase kinase kinase 7-like [K04427; EC 2.7.11.25]
- IKKbeta (113792695): inhibitor of nuclear factor kappa-B kinase subunit alpha-like [K07209; EC 2.7.11.10]
- 113791661: NF-kappa-B inhibitor alpha-like [K04734]
- 113796565: dual specificity mitogen-activated protein kinase kinase 1-like isoform X1 [K04368; EC 2.7.12.2]
- rl (113796445): mitogen-activated protein kinase 1-like [K04371; EC 2.7.11.24]
- 113798303: dual specificity mitogen-activated protein kinase kinase 6-like [K04432; EC 2.7.12.2]
- 113793114: MAP kinase kinase MKK1/SSP32-like [K04431; EC 2.7.12.2]
- 113794280: mitogen-activated protein kinase 14-like [K04441; EC 2.7.11.24]
- 113796570: stress-activated protein kinase JNK-like [K04440; EC 2.7.11.24]
- bsk (113799120): stress-activated protein kinase JNK-like isoform X1 [K04440; EC 2.7.11.24]
- 113799532: transcription factor AP-1-like [K04448]
- IKKepsilon (113796829): serine/threonine-protein kinase KIC1-like [K05410; EC 2.7.11.10]
- 113792611: peptidase 1-like
